# Nitrogen metabolism - Prevotella fusca
KEGG pathway pfus00910
Organism: Prevotella fusca (Prokaryotes > Bacteria > Bacteroidota > Prevotella)
Derived from the reference map by orthology, which does not show that the pathway is active here.
Class: Metabolism > Energy metabolism

Reactions
- Nitrite => Ammonia. Ammonia + 2 H2O + 6 Ferricytochrome c <=> Nitrite + 6 Ferrocytochrome c + 6 H+ (R05712, EC 1.7.2.2). Catalysed by nitrite reductase (cytochrome c-552): nrfA (ADJ77_02685); cytochrome c nitrite reductase small subunit: ADJ77_02680.
- Ammonia => L-Glutamine. ATP + L-Glutamate + Ammonia <=> ADP + Orthophosphate + L-Glutamine (R00253, EC 6.3.1.2). Catalysed by glutamine synthetase: ADJ77_01970, ADJ77_05285.
- L-Glutamate <=> Ammonia. L-Glutamate + NADP+ + H2O <=> 2-Oxoglutarate + Ammonia + NADPH + H+ (R00248, EC 1.4.1.13, 1.4.1.4). Catalysed by glutamate dehydrogenase (NADP+): ADJ77_03155, ADJ77_04640; glutamate synthase (NADPH) small chain: ADJ77_08115.
- L-Glutamine => L-Glutamate. 2 L-Glutamate + NADP+ <=> L-Glutamine + 2-Oxoglutarate + NADPH + H+ (R00114, EC 1.4.1.13). Catalysed by glutamate synthase (NADPH) small chain: ADJ77_08115.
- CO2 => HCO3-. HCO3- + H+ <=> CO2 + H2O (R10092, EC 4.2.1.1). Catalysed by carbonic anhydrase: ADJ77_08595.
